# Biosynthesis of unsaturated fatty acids - Pelagerythrobacter marinus
KEGG pathway pmas01040
Organism: Pelagerythrobacter marinus (Prokaryotes > Bacteria > Alphaproteobacteria > Pelagerythrobacter)
Derived from the reference map by orthology, which does not show that the pathway is active here.
Only part of this genome's gene assignments is listed here.
Class: Metabolism > Lipid metabolism

[Reactions]
* Palmitoyl-CoA => Hexadecanoic acid. Palmitoyl-CoA + H2O <=> CoA + Hexadecanoic acid (R01274, EC 3.1.2.2, 3.1.2.20, 3.1.2.-). Catalysed by acyl-CoA thioesterase I: NCF86_09880; acyl-CoA thioesterase II: NCF86_03705, NCF86_10125; acyl-CoA thioesterase: NCF86_05580.
